# Chromatin organisation > post-translational histone modification

Organism: Populus trichocarpa
Source: MapMan bin assignment (PLAZA 5.0)

Chromatin organisation > post-translational histone modification > histone acetylation (31):
LOC18098083 LOC18099670 LOC18100100 LOC18101081 LOC18101464 LOC18102632 LOC18104728 LOC18104729 LOC18105693 LOC7453610 LOC7459484 LOC7463422 LOC7464894 LOC7468371 LOC7468792 LOC7469122 LOC7471968 LOC7478571 LOC7480178 LOC7481237 LOC7482354 LOC7483086 LOC7486566 LOC7487099 LOC7491033
LOC7494288 LOC7495120 LOC7495201 LOC7497750 Potri.002G122500 Potri.007G057900

Chromatin organisation > post-translational histone modification > histone deacetylation (35):
LOC7469070, LOC18101163, LOC7493532, LOC7465827, LOC7484105, LOC18095308, LOC7490755, LOC18097993, LOC7491105, LOC18098185, LOC7474933, LOC18105004, LOC7456903, LOC7487094, LOC7472754, LOC7463023, LOC18099565, LOC7468404, LOC7479143, LOC18100075, LOC7479891, LOC112323303, LOC7461733, LOC7453794, LOC7483776,
LOC7460792, LOC18110927, LOC18097043, LOC7496475, LOC18110919, LOC18100651, Potri.005G088101, Potri.014G074000, LOC7485113, LOC7479161

Chromatin organisation > post-translational histone modification > histone lysine methylation (108):
LOC112323247, LOC112323367, LOC127903894, LOC127904993, LOC18094128, LOC18094794, LOC18094984, LOC18095778, LOC18095896, LOC18097038, LOC18097071, LOC18097336, LOC18098562, LOC18098686, LOC18099012, LOC18099200, LOC18099600, LOC18100497, LOC18100588, LOC18101204, LOC18102757, LOC18103470, LOC18104007, LOC18104088, LOC18104094,
LOC18106147, LOC18106178, LOC18106382, LOC18106992, LOC18107017, LOC18107985, LOC7453893, LOC7455428, LOC7455622, LOC7455693, LOC7456090, LOC7457758, LOC7458450, LOC7460006, LOC7460704, LOC7460853, LOC7460935, LOC7461395, LOC7461492, LOC7461995, LOC7462603, LOC7463086, LOC7463452, LOC7464288, LOC7464302,
LOC7464506, LOC7464531, LOC7464767, LOC7465024, LOC7465542, LOC7465596, LOC7466444, LOC7467231, LOC7469389, LOC7469640, LOC7469838, LOC7470752, LOC7473273, LOC7474532, LOC7474986, LOC7475185, LOC7475199, LOC7475668, LOC7476260, LOC7476390, LOC7476434, LOC7477121, LOC7479699, LOC7479746, LOC7479874,
LOC7480475, LOC7480905, LOC7481403, LOC7481463, LOC7482332, LOC7482375, LOC7483280, LOC7484447, LOC7485065, LOC7485742, LOC7486054, LOC7486369, LOC7486749, LOC7487182, LOC7488379, LOC7488961, LOC7489297, LOC7489421, LOC7491446, LOC7491491, LOC7492479, LOC7493903, LOC7493945, LOC7494151, LOC7494328,
LOC7494936, LOC7495172, LOC7496047, LOC7496395, LOC7496880, LOC7496997, LOC7497248, LOC7497744

Chromatin organisation > post-translational histone modification > histone arginine methylation (6):
LOC7462031, LOC7476249, LOC7497611, LOC18107683, LOC18102272, LOC18101781

Chromatin organisation > post-translational histone modification > histone phosphorylation (12):
- LOC7476691 (casein kinase 1-like protein HD16)
- LOC7478417 (casein kinase 1-like protein HD16)
- Potri.013G003600
- LOC7463732 (serine/threonine-protein kinase Aurora-2)
- LOC7462284 (serine/threonine-protein kinase Aurora-2)
- LOC7462292 (casein kinase 1-like protein HD16)
- LOC7487236 (serine/threonine-protein kinase Aurora-3)
- LOC7491038 (casein kinase 1-like protein HD16)
- LOC18098462 (serine/threonine-protein kinase haspin homolog)
- LOC7455746 (casein kinase 1-like protein HD16)
- LOC7463598 (casein kinase 1-like protein HD16)
- LOC7475098 (casein kinase 1-like protein HD16)

Chromatin organisation > post-translational histone modification > PRC1 bifunctional histone ubiquitination and methylation reader complex (38):
LOC127905506 LOC18097327 LOC18098976 LOC18098978 LOC18102973 LOC18103053 LOC18105341 LOC18106779 LOC18109476 LOC7454326 LOC7456354 LOC7456782 LOC7458970 LOC7459206 LOC7459955 LOC7465177 LOC7466074 LOC7467526 LOC7468088 LOC7470015 LOC7471536 LOC7474161 LOC7476667 LOC7478178 LOC7479996
LOC7482592 LOC7484543 LOC7484726 LOC7487323 LOC7487676 LOC7489883 LOC7490325 LOC7490792 LOC7493863 LOC7494499 LOC7495326 LOC7496695 LOC7497594

Identifier: 12.3
Parent bin: Chromatin organisation
Child terms with annotated genes: Chromatin organisation > post-translational histone modification > histone acetylation (31); Chromatin organisation > post-translational histone modification > histone deacetylation (35); Chromatin organisation > post-translational histone modification > histone lysine methylation (108); Chromatin organisation > post-translational histone modification > histone arginine methylation (6); Chromatin organisation > post-translational histone modification > histone phosphorylation (12); Chromatin organisation > post-translational histone modification > PRC1 bifunctional histone ubiquitination and methylation reader complex (38)
